Organism: Pachycephala philippinensis. Proteins placed by automatic annotation (unreviewed entries).

Member: diphthine--ammonia ligase (EC 6.3.1.14). Genes: Dph6 (PACPHI_R14145, A0A7K9PE02)
  diphthine-[translation elongation factor 2] + NH4(+) + ATP = diphthamide-[translation elongation factor 2] + AMP + diphosphate + H(+) [RHEA:19753]
Member: 2-(3-amino-3-carboxypropyl)histidine synthase (EC 2.5.1.108). Genes: Dph1 (PACPHI_R10783, A0A7K9PZZ2)
  L-histidyl-[translation elongation factor 2] + S-adenosyl-L-methionine = 2-[(3S)-amino-3-carboxypropyl]-L-histidyl-[translation elongation factor 2] + S-methyl-5'-thioadenosine + H(+) [RHEA:36783]
Member: diphthine methyl ester synthase (EC 2.1.1.314). Genes: Dph5 (PACPHI_R03694, A0A7K9PMZ5)
  2-[(3S)-amino-3-carboxypropyl]-L-histidyl-[translation elongation factor 2] + 4 S-adenosyl-L-methionine = diphthine methyl ester-[translation elongation factor 2] + 4 S-adenosyl-L-homocysteine + 3 H(+) [RHEA:42652]
Other members. Genes: Dph2 (PACPHI_R09989, A0A7K9PUP4)

Pathway: peptidyl-diphthamide biosynthesis (protein modification) in Pachycephala philippinensis.
